Regulon: Manes.16G040100 targets
Species: Manihot esculenta
Database: PlantRegMap
Method: promoter scan with the factor's binding motif, no further support

Genes with the motif in their promoter (1013):
Manes.12G012600 Manes.14G037500 Manes.12G039100 Manes.16G122700 Manes.06G116500 Manes.15G095600 Manes.04G033000 Manes.06G120900 Manes.03G181400 Manes.17G029200 Manes.11G100400 Manes.S075200 Manes.03G185400 Manes.09G033300 Manes.03G042000 Manes.12G116600 Manes.05G117100 Manes.15G112100 Manes.09G154600 Manes.02G118300 Manes.06G110500 Manes.17G105500 Manes.01G021500 Manes.S074100 Manes.14G154000
Manes.10G142500 Manes.09G179700 Manes.12G043400 Manes.15G103000 Manes.15G170400 Manes.01G116400 Manes.18G083700 Manes.14G023100 Manes.S001600 Manes.12G025200 Manes.15G181800 Manes.03G156800 Manes.16G017600 Manes.17G054700 Manes.09G074300 Manes.S070700 Manes.03G025100 Manes.15G191300 Manes.04G035600 Manes.14G023600 Manes.03G042200 Manes.01G038300 Manes.08G036300 Manes.02G206400 Manes.13G012900
Manes.18G042600 Manes.S036900 Manes.13G100500 Manes.16G111500 Manes.15G058100 Manes.S076400 Manes.10G089500 Manes.02G223900 Manes.09G088800 Manes.13G066400 Manes.15G034600 Manes.04G148100 Manes.03G105000 Manes.03G190800 Manes.14G172000 Manes.12G109000 Manes.03G117800 Manes.16G028500 Manes.16G060700 Manes.13G084900 Manes.08G121900 Manes.17G100500 Manes.15G036300 Manes.17G087000 Manes.08G079400
Manes.15G134600 Manes.09G114100 Manes.08G058900 Manes.01G133200 Manes.01G170800 Manes.11G053600 Manes.16G118700 Manes.10G146300 Manes.02G108900 Manes.12G019700 Manes.03G158900 Manes.14G155400 Manes.17G050000 Manes.05G057500 Manes.05G140300 Manes.15G098300 Manes.08G020100 Manes.03G191800 Manes.18G124800 Manes.18G051900 Manes.11G056000 Manes.16G125800 Manes.03G012700 Manes.14G065900 Manes.01G118600
Manes.15G105400 Manes.10G075100 Manes.02G111600 Manes.14G155500 Manes.13G026200 Manes.13G154400 Manes.14G173000 Manes.03G161800 Manes.02G077300 Manes.13G149900 Manes.S076000 Manes.S055700 Manes.11G119400 Manes.14G032400 Manes.09G139600 Manes.15G097700 Manes.01G153400 Manes.10G072600 Manes.13G070400 Manes.01G029700 Manes.12G108500 Manes.02G151400 Manes.07G110200 Manes.14G042400 Manes.12G149100
Manes.16G103900 Manes.06G033600 Manes.15G092600 Manes.01G244500 Manes.09G096300 Manes.05G005100 Manes.06G164200 Manes.12G049800 Manes.15G132600 Manes.15G091900 Manes.05G050300 Manes.08G026600 Manes.09G118900 Manes.06G149900 Manes.09G075000 Manes.15G029000 Manes.10G082000 Manes.01G232800 Manes.04G140500 Manes.01G264000 Manes.04G124400 Manes.12G069500 Manes.14G082200 Manes.07G054400 Manes.04G109800
Manes.13G120800 Manes.01G059400 Manes.08G126800 Manes.07G074000 Manes.15G022100 Manes.01G072300 Manes.07G074100 Manes.09G149000 Manes.09G152700 Manes.08G106200 Manes.01G060600 Manes.13G023400 Manes.12G003900 Manes.09G031200 Manes.03G162000 Manes.12G066300 Manes.16G071200 Manes.11G060700 Manes.06G164400 Manes.01G033900 Manes.13G043800 Manes.15G038000 Manes.12G120800 Manes.13G129400 Manes.11G118400
Manes.02G170400 Manes.06G130800 Manes.12G150900 Manes.05G189900 Manes.01G018000 Manes.13G106500 Manes.02G024800 Manes.06G123400 Manes.05G066400 Manes.17G120900 Manes.14G155600 Manes.11G150000 Manes.01G053200 Manes.03G180900 Manes.03G055400 Manes.08G060400 Manes.05G125800 Manes.10G059100 Manes.S008400 Manes.09G176600 Manes.06G119400 Manes.18G056400 Manes.16G121300 Manes.16G094700 Manes.02G209900
Manes.12G118700 Manes.S047100 Manes.05G095600 Manes.18G029600 Manes.15G029800 Manes.09G040900 Manes.16G089200 Manes.13G049500 Manes.09G147600 Manes.16G111300 Manes.11G077200 Manes.08G123000 Manes.15G048400 Manes.13G108400 Manes.14G027100 Manes.09G117500 Manes.18G036100 Manes.17G109200 Manes.02G219400 Manes.01G085900 Manes.10G119200 Manes.01G184500 Manes.05G058800 Manes.06G161200 Manes.12G036500
Manes.15G116500 Manes.04G102300 Manes.S038500 Manes.03G115700 Manes.13G039100 Manes.09G113800 Manes.12G122700 Manes.06G061500 Manes.06G169800 Manes.14G101300 Manes.06G151200 Manes.16G026100 Manes.15G097600 Manes.14G004700 Manes.06G094100 Manes.05G196300 Manes.11G036000 Manes.02G216100 Manes.06G128700 Manes.02G194700 Manes.09G091900 Manes.18G098300 Manes.01G265800 Manes.11G048800 Manes.06G113600
Manes.05G110300 Manes.05G063900 Manes.09G170100 Manes.01G039000 Manes.06G064700 Manes.03G070200 Manes.01G152300 Manes.14G112900 Manes.01G164000 Manes.09G136000 Manes.10G037300 Manes.14G028200 Manes.02G226100 Manes.S079000 Manes.17G001200 Manes.11G016800 Manes.08G016700 Manes.05G022300 Manes.09G173200 Manes.16G070700 Manes.03G117600 Manes.09G039000 Manes.07G104400 Manes.12G011700 Manes.01G001800
Manes.18G095900 Manes.06G151300 Manes.11G017500 Manes.11G143600 Manes.11G114500 Manes.01G260900 Manes.18G003300 Manes.01G020800 Manes.16G130700 Manes.15G146200 Manes.09G132600 Manes.05G195300 Manes.11G030100 Manes.09G059300 Manes.07G132900 Manes.08G020600 Manes.10G017000 Manes.14G097800 Manes.12G128200 Manes.13G005400 Manes.08G074400 Manes.18G002800 Manes.16G058300 Manes.04G144600 Manes.09G053000
Manes.01G196700 Manes.06G163900 Manes.09G025300 Manes.04G045800 Manes.13G110900 Manes.13G129500 Manes.03G189500 Manes.07G103100 Manes.12G136800 Manes.05G071500 Manes.15G152300 Manes.12G035300 Manes.07G005200 Manes.03G055300 Manes.03G044600 Manes.17G006900 Manes.15G169600 Manes.18G117700 Manes.03G157700 Manes.11G039900 Manes.13G010600 Manes.02G079100 Manes.14G118700 Manes.16G088900 Manes.02G024900
Manes.09G186700 Manes.13G137200 Manes.05G180500 Manes.14G090100 Manes.16G072100 Manes.01G223100 Manes.13G130200 Manes.01G097300 Manes.17G024300 Manes.12G088600 Manes.05G016400 Manes.09G083800 Manes.15G026400 Manes.14G027400 Manes.02G090900 Manes.15G003900 Manes.05G166100 Manes.15G144500 Manes.17G062800 Manes.14G101900 Manes.16G004300 Manes.15G095900 Manes.15G081200 Manes.10G058200 Manes.04G145600
Manes.18G120700 Manes.03G011700 Manes.11G005600 Manes.16G065100 Manes.11G086800 Manes.12G026300 Manes.17G078600 Manes.12G131800 Manes.12G023800 Manes.05G008500 Manes.11G011100 Manes.08G111300 Manes.08G040600 Manes.05G120100 Manes.14G124300 Manes.02G045100 Manes.07G015000 Manes.12G138400 Manes.13G090900 Manes.08G078100 Manes.08G114700 Manes.16G052200 Manes.16G112700 Manes.03G202100 Manes.05G028600
Manes.11G045800 Manes.10G045500 Manes.18G092500 Manes.12G082300 Manes.07G117900 Manes.16G118900 Manes.03G022000 Manes.17G070200 Manes.03G084000 Manes.09G026600 Manes.17G036900 Manes.11G149500 Manes.09G105900 Manes.12G056800 Manes.08G005100 Manes.05G034200 Manes.01G013500 Manes.14G023900 Manes.12G094200 Manes.04G114800 Manes.12G076000 Manes.15G010400 Manes.01G211500 Manes.14G158900 Manes.05G169800
Manes.15G033100 Manes.01G088100 Manes.06G062700 Manes.11G075600 Manes.02G091600 Manes.14G141000 Manes.03G146500 Manes.04G014500 Manes.S046000 Manes.16G103200 Manes.07G078200 Manes.10G045600 Manes.15G151500 Manes.11G134600 Manes.02G114100 Manes.04G035100 Manes.03G146000 Manes.09G076400 Manes.12G012900 Manes.18G141300 Manes.06G110900 Manes.11G152800 Manes.02G095200 Manes.14G030300 Manes.07G066200
Manes.03G016200 Manes.S045800 Manes.02G219500 Manes.05G105300 Manes.S073300 Manes.S016700 Manes.11G145500 Manes.04G164500 Manes.17G085300 Manes.04G144100 Manes.04G090200 Manes.14G017400 Manes.02G062700 Manes.01G251600 Manes.10G032300 Manes.12G095000 Manes.06G035200 Manes.15G020300 Manes.08G168200 Manes.18G080400 Manes.14G062600 Manes.09G040500 Manes.01G194200 Manes.09G114200 Manes.12G092400
Manes.03G140200 Manes.17G061900 Manes.02G038500 Manes.10G119300 Manes.18G126800 Manes.11G083200 Manes.01G042700 Manes.02G116000 Manes.14G094300 Manes.02G038600 Manes.03G151300 Manes.01G104400 Manes.06G037700 Manes.11G084600 Manes.06G112200 Manes.13G055100 Manes.12G020600 Manes.10G001500 Manes.18G141100 Manes.03G018100 Manes.04G106900 Manes.08G007100 Manes.08G138800 Manes.07G087500 Manes.11G074700
Manes.04G121500 Manes.01G088300 Manes.12G144400 Manes.14G065100 Manes.12G054000 Manes.11G091200 Manes.15G066500 Manes.08G053600 Manes.18G020900 Manes.17G021700 Manes.01G017800 Manes.10G007200 Manes.02G061800 Manes.12G037400 Manes.06G172100 Manes.02G173400 Manes.16G125300 Manes.01G252200 Manes.17G073700 Manes.05G117000 Manes.02G073900 Manes.04G105900 Manes.10G089100 Manes.18G120600 Manes.01G193100
Manes.04G103200 Manes.11G163200 Manes.17G070800 Manes.04G047700 Manes.01G232100 Manes.10G085500 Manes.15G006000 Manes.01G274300 Manes.02G023300 Manes.15G130900 Manes.11G043600 Manes.05G155300 Manes.10G042700 Manes.03G075700 Manes.16G024000 Manes.04G003900 Manes.13G151700 Manes.02G026500 Manes.08G093600 Manes.01G117200 Manes.02G086000 Manes.15G120600 Manes.13G116500 Manes.04G126900 Manes.06G079900
Manes.15G033300 Manes.02G126800 Manes.04G009300 Manes.18G105300 Manes.18G098600 Manes.10G104500 Manes.11G039000 Manes.15G163300 Manes.14G051400 Manes.14G007400 Manes.01G097100 Manes.18G034700 Manes.14G003100 Manes.08G095100 Manes.11G157200 Manes.03G159300 Manes.03G108300 Manes.02G182700 Manes.15G181400 Manes.08G012800 Manes.02G135700 Manes.S044700 Manes.03G118900 Manes.09G142400 Manes.04G040300
Manes.05G169700 Manes.04G083900 Manes.14G070400 Manes.16G025800 Manes.15G000600 Manes.07G065100 Manes.08G093000 Manes.14G150500 Manes.07G024000 Manes.03G086800 Manes.14G092800 Manes.04G051500 Manes.13G063400 Manes.01G248500 Manes.12G033800 Manes.12G007000 Manes.16G093500 Manes.11G000900 Manes.13G073700 Manes.10G113200 Manes.01G068000 Manes.18G119800 Manes.11G120300 Manes.15G001700 Manes.12G081900
Manes.01G184300 Manes.05G190100 Manes.05G005900 Manes.01G196600 Manes.01G223700 Manes.16G024900 Manes.03G113900 Manes.06G099300 Manes.07G061800 Manes.08G107700 Manes.02G154300 Manes.05G208500 Manes.02G027200 Manes.01G272300 Manes.S030100 Manes.05G010200 Manes.02G041200 Manes.04G151300 Manes.15G009900 Manes.03G109000 Manes.13G015700 Manes.04G157600 Manes.S084500 Manes.06G103100 Manes.02G176000
Manes.02G169500 Manes.09G066900 Manes.01G209100 Manes.05G141400 Manes.01G256100 Manes.16G065400 Manes.11G123100 Manes.07G030200 Manes.18G018400 Manes.09G041700 Manes.02G081400 Manes.03G031900 Manes.16G084200 Manes.05G104200 Manes.S096500 Manes.18G109100 Manes.09G092900 Manes.10G078300 Manes.06G012100 Manes.13G132000 Manes.07G019000 Manes.11G158700 Manes.05G099100 Manes.04G022900 Manes.11G139600
Manes.15G149800 Manes.17G098200 Manes.S018600 Manes.18G066100 Manes.05G176800 Manes.08G053300 Manes.03G177800 Manes.03G171900 Manes.11G124100 Manes.17G065200 Manes.S012600 Manes.06G119800 Manes.06G036700 Manes.08G161700 Manes.17G094600 Manes.08G152000 Manes.10G016900 Manes.05G052500 Manes.01G163200 Manes.16G097600 Manes.06G157100 Manes.01G177300 Manes.05G149000 Manes.01G073400 Manes.02G189100
Manes.01G086000 Manes.11G039100 Manes.18G037800 Manes.05G011900 Manes.04G113000 Manes.03G040400 Manes.04G019000 Manes.18G002000 Manes.15G082500 Manes.01G223000 Manes.01G046700 Manes.01G154200 Manes.01G046400 Manes.S108300 Manes.01G139100 Manes.14G159800 Manes.11G043100 Manes.02G067900 Manes.11G095300 Manes.15G179500 Manes.06G057300 Manes.04G043100 Manes.06G167800 Manes.01G108000 Manes.13G027000
Manes.02G186800 Manes.04G132400 Manes.08G085400 Manes.16G112800 Manes.02G133100 Manes.15G025200 Manes.06G097400 Manes.10G150600 Manes.13G082400 Manes.06G029300 Manes.17G005700 Manes.01G021400 Manes.17G087500 Manes.13G151600 Manes.06G163000 Manes.04G087400 Manes.18G034800 Manes.01G164100 Manes.02G055800 Manes.12G153700 Manes.14G136100 Manes.10G060300 Manes.05G068400 Manes.18G024000 Manes.09G088600
Manes.04G106800 Manes.S019500 Manes.13G142400 Manes.08G138300 Manes.06G152500 Manes.06G134600 Manes.09G053400 Manes.08G162900 Manes.05G043400 Manes.S103800 Manes.06G111000 Manes.04G144200 Manes.11G108800 Manes.08G072000 Manes.S085900 Manes.09G066300 Manes.03G031800 Manes.05G125900 Manes.06G151800 Manes.04G057300 Manes.16G080900 Manes.10G053900 Manes.03G013300 Manes.02G173600 Manes.13G015500
Manes.11G070200 Manes.14G141700 Manes.16G019700 Manes.05G024300 Manes.18G009000 Manes.08G133700 Manes.05G136600 Manes.16G023700 Manes.10G093100 Manes.05G154900 Manes.06G090200 Manes.05G058700 Manes.15G055000 Manes.03G007200 Manes.08G125800 Manes.05G116400 Manes.09G031800 Manes.06G052400 Manes.S057800 Manes.07G015300 Manes.14G037200 Manes.15G155300 Manes.09G007800 Manes.11G120200 Manes.11G140500
Manes.07G133500 Manes.07G115500 Manes.12G133200 Manes.12G146600 Manes.10G093500 Manes.09G046600 Manes.10G134800 Manes.10G018500 Manes.09G061500 Manes.04G165400 Manes.17G080100 Manes.06G164100 Manes.15G185400 Manes.07G116500 Manes.09G149600 Manes.17G059100 Manes.13G144000 Manes.12G113800 Manes.14G011900 Manes.09G026400 Manes.17G031000 Manes.09G187100 Manes.06G127300 Manes.18G084400 Manes.06G122700
Manes.02G120300 Manes.04G127200 Manes.01G008200 Manes.16G016700 Manes.05G024900 Manes.S109400 Manes.08G018900 Manes.02G024200 Manes.15G065800 Manes.02G062800 Manes.11G161700 Manes.13G116300 Manes.10G085300 Manes.18G057500 Manes.05G154700 Manes.S054500 Manes.14G009900 Manes.06G139900 Manes.17G104200 Manes.03G085400 Manes.03G095700 Manes.09G008200 Manes.11G143400 Manes.13G090800 Manes.14G140600
Manes.02G176500 Manes.14G053200 Manes.03G102800 Manes.10G033700 Manes.01G111800 Manes.02G171400 Manes.07G115600 Manes.15G031900 Manes.08G019300 Manes.09G170200 Manes.10G145100 Manes.14G002700 Manes.05G184500 Manes.15G157300 Manes.03G121200 Manes.09G076500 Manes.16G057500 Manes.07G111200 Manes.02G126000 Manes.01G046200 Manes.S066000 Manes.05G058100 Manes.15G189700 Manes.02G099300 Manes.15G144400
Manes.14G082300 Manes.02G173100 Manes.07G018600 Manes.11G078300 Manes.08G088400 Manes.S091200 Manes.02G216700 Manes.05G207200 Manes.18G018900 Manes.06G131800 Manes.01G202900 Manes.07G094000 Manes.09G064900 Manes.13G047500 Manes.18G115600 Manes.01G135000 Manes.13G098400 Manes.01G203000 Manes.01G241400 Manes.04G146600 Manes.02G070900 Manes.10G085700 Manes.11G103600 Manes.12G091000 Manes.07G090900
Manes.12G026400 Manes.04G030400 Manes.15G110000 Manes.04G076900 Manes.14G112100 Manes.S111200 Manes.03G023800 Manes.05G197400 Manes.04G111900 Manes.07G106500 Manes.02G169300 Manes.09G044900 Manes.17G117700 Manes.05G199800 Manes.05G141100 Manes.01G265700 Manes.01G234200 Manes.12G041300 Manes.14G073200 Manes.02G128700 Manes.16G043800 Manes.04G107000 Manes.02G050100 Manes.12G140700 Manes.01G214300
Manes.09G045000 Manes.14G098600 Manes.18G123600 Manes.07G134800 Manes.06G061900 Manes.02G104900 Manes.05G125300 Manes.17G059300 Manes.12G039000 Manes.16G091100 Manes.16G024500 Manes.15G039900 Manes.02G190300 Manes.13G122600 Manes.09G138600 Manes.07G002600 Manes.10G148900 Manes.11G148000 Manes.08G022600 Manes.06G055500 Manes.02G104100 Manes.16G124400 Manes.05G138300 Manes.05G181900 Manes.15G158500
Manes.S029400 Manes.03G047900 Manes.03G210600 Manes.07G021400 Manes.02G017400 Manes.02G108500 Manes.08G082600 Manes.11G080500 Manes.16G110100 Manes.12G087100 Manes.01G150900 Manes.01G067600 Manes.07G034100 Manes.16G136200 Manes.03G150200 Manes.02G174200 Manes.01G177900 Manes.07G077200 Manes.11G086300 Manes.01G257700 Manes.11G033700 Manes.02G182600 Manes.09G103100 Manes.03G173600 Manes.02G183900
Manes.01G011600 Manes.01G005000 Manes.05G167100 Manes.14G135900 Manes.10G090800 Manes.03G147100 Manes.11G150400 Manes.16G061000 Manes.08G123700 Manes.12G043200 Manes.13G151100 Manes.18G139300 Manes.14G021100 Manes.12G032700 Manes.16G110300 Manes.05G004200 Manes.02G111700 Manes.02G044900 Manes.11G121400 Manes.12G132100 Manes.10G038100 Manes.12G154700 Manes.13G138100 Manes.09G084200 Manes.13G137000
Manes.01G156400 Manes.03G059000 Manes.07G052300 Manes.01G066800 Manes.15G145800 Manes.07G023400 Manes.03G095400 Manes.18G043200 Manes.03G173500 Manes.16G113200 Manes.02G103900 Manes.18G066700 Manes.02G181000 Manes.07G128100 Manes.09G079000 Manes.01G051500 Manes.01G220900 Manes.03G135700 Manes.16G079300 Manes.01G027300 Manes.03G042700 Manes.14G043000 Manes.02G170500 Manes.03G062600 Manes.06G016300
Manes.11G101200 Manes.14G053000 Manes.17G053900 Manes.11G108500 Manes.10G001600 Manes.04G045500 Manes.15G141000 Manes.06G124000 Manes.15G066400 Manes.02G138800 Manes.05G170400 Manes.12G154200 Manes.14G126800 Manes.06G131400 Manes.18G008400 Manes.06G172900 Manes.08G163600 Manes.05G083100 Manes.05G008400 Manes.01G196500 Manes.15G111700 Manes.09G176700 Manes.03G040600 Manes.13G043500 Manes.07G059800
Manes.05G127800 Manes.17G026700 Manes.11G131500 Manes.09G121900 Manes.11G052100 Manes.13G083600 Manes.10G120100 Manes.13G108200 Manes.08G156600 Manes.15G032400 Manes.01G181600 Manes.S026600 Manes.01G080100
